Organism: Hipposideros armiger. Proteins placed by automatic annotation (unreviewed entries).

Sub-pathway: IMP from AMP
Step 1 of 1: AMP deaminase (EC 3.5.4.6). Genes: AMPD2 (A0A8B7QDJ8), AMPD1 (A0A8B7QIZ3), AMPD3 (A0A8B7SEJ2)
  AMP + H2O + H(+) = IMP + NH4(+) [RHEA:14777]

Sub-pathway: IMP from hypoxanthine
Step 1 of 1: hypoxanthine phosphoribosyltransferase (EC 2.4.2.8). Genes: PRTFDC1 (A0A8B7TDS4)
  IMP + diphosphate = hypoxanthine + 5-phospho-alpha-D-ribose 1-diphosphate [RHEA:17973]
Step 1 of 1: hypoxanthine phosphoribosyltransferase (EC 2.4.2.8). Genes: HPRT1 (A0A8B7SX98)
  IMP + diphosphate = hypoxanthine + 5-phospho-alpha-D-ribose 1-diphosphate [RHEA:17973]
  GMP + diphosphate = guanine + 5-phospho-alpha-D-ribose 1-diphosphate [RHEA:25424]

Pathway: IMP biosynthesis via salvage pathway (purine metabolism) in Hipposideros armiger.
